Solute transport > carrier-mediated transport > DMT superfamily > solute transporter (TPPT)
Actinidia chinensis, MapMan bin assignment (PLAZA 5.0)

Identifier: 24.2.1.7
Parent bin: Solute transport > carrier-mediated transport > DMT superfamily

Genes assigned to this bin (12):
- Actinidia01348
- Actinidia23725
- Actinidia22329
- Actinidia26366
- Actinidia09484
- Actinidia10532
- Actinidia38715
- Actinidia30081
- Actinidia22283
- Actinidia14093
- Actinidia14592
- Actinidia35900
